Organism: Mariniflexile fucanivorans. Proteins placed by automatic annotation (unreviewed entries).

Sub-pathway: 3-deoxy-D-manno-octulosonate from D-ribulose 5-phosphate
Step 2 of 3: 3-deoxy-8-phosphooctulonate synthase (EC 2.5.1.55). Genes: EV196_10375 (A0A4R1RKE9)
  D-arabinose 5-phosphate + phosphoenolpyruvate + H2O = 3-deoxy-alpha-D-manno-2-octulosonate-8-phosphate + phosphate [RHEA:14053]

Pathway: 3-deoxy-D-manno-octulosonate biosynthesis (carbohydrate biosynthesis) in Mariniflexile fucanivorans.
